Polypeptide chain elongation in Sulfurimonas lithotrophica

Class: Protein biosynthesis. Proteins placed by automatic annotation (unreviewed entries).

Other members. Genes: efp (FJR48_05220, A0A5P8P0P6)
